Organism: Marinicauda salina. Proteins placed by automatic annotation (unreviewed entries).

Sub-pathway: 2-hydroxy-3-oxobutyl phosphate from D-ribulose 5-phosphate
Step 1 of 1: 3,4-dihydroxy-2-butanone-4-phosphate synthase (EC 4.1.99.12). Genes: ribB (DDZ18_05285, A0A2U2BVE8)
  D-ribulose 5-phosphate = (2S)-2-hydroxy-3-oxobutyl phosphate + formate + H(+) [RHEA:18457]

Sub-pathway: riboflavin from 2-hydroxy-3-oxobutyl phosphate and 5-amino-6-(D-ribitylamino)uracil
Step 1 of 2: 6,7-dimethyl-8-ribityllumazine synthase (EC 2.5.1.78). Genes: ribH (DDZ18_05290, A0A2U2BVI6)
  (2S)-2-hydroxy-3-oxobutyl phosphate + 5-amino-6-(D-ribitylamino)uracil = 6,7-dimethyl-8-(1-D-ribityl)lumazine + phosphate + 2 H2O + H(+) [RHEA:26152]

Not placed at a step:
Other members. Genes: DDZ18_05275 (A0A2U2BVD0), ribD (DDZ18_03535, A0A2U2BY60)

Pathway: riboflavin biosynthesis (cofactor biosynthesis) in Marinicauda salina.
